# beta-Alanine metabolism - Cylindrospermum stagnale
KEGG pathway csg00410
Organism: Cylindrospermum stagnale (Prokaryotes > Bacteria > Cyanobacteriota > Cylindrospermum)
The steps and any description are KEGG's general ones. This genome's genes are matched to them by orthology.
Class: Metabolism > Metabolism of other amino acids

Reactions:
* 3-Oxopropanoate => Acetyl-CoA. 3-Oxopropanoate + CoA + NAD+ <=> Acetyl-CoA + CO2 + NADH + H+ (R00705, EC 1.2.1.18, 1.2.1.27). Catalysed by malonate-semialdehyde dehydrogenase (acetylating) / methylmalonate-semialdehyde dehydrogenase: Cylst_1765.
* 3-Oxopropanoate => Acetyl-CoA. 3-Oxopropanoate + CoA + NADP+ <=> Acetyl-CoA + CO2 + NADPH + H+ (R00706, EC 1.2.1.18). Catalysed by malonate-semialdehyde dehydrogenase (acetylating) / methylmalonate-semialdehyde dehydrogenase: Cylst_1765.
* beta-Alanine => Pantothenate. ATP + (R)-Pantoate + beta-Alanine <=> AMP + Diphosphate + Pantothenate (R02473, EC 6.3.2.1). Catalysed by pantoate ligase / CMP/dCMP kinase: Cylst_3988.
* L-Aspartate => beta-Alanine. L-Aspartate <=> beta-Alanine + CO2 (R00489, EC 4.1.1.11). Catalysed by aspartate 1-decarboxylase: Cylst_3635.
* 3-Aminopropanal => beta-Alanine. 3-Aminopropanal + NAD+ + H2O <=> beta-Alanine + NADH + H+ (R00904, EC 1.2.1.3). Catalysed by aldehyde dehydrogenase (NAD+): Cylst_0242, Cylst_5773.
* 4-Aminobutyraldehyde => 4-Aminobutanoate. 4-Aminobutyraldehyde + NAD+ + H2O <=> 4-Aminobutanoate + NADH + H+ (R02549, EC 1.2.1.3). Catalysed by aldehyde dehydrogenase (NAD+): Cylst_0242, Cylst_5773.
* 1,3-Diaminopropane => 3-Aminopropanal. 1,3-Diaminopropane + Oxygen + H2O <=> 3-Aminopropanal + Ammonia + Hydrogen peroxide (R03139, EC 1.4.3.21). Catalysed by primary-amine oxidase: Cylst_6183.
